# Chromatin organisation > chromatin structure > structure modulation > regulatory factor (DEK)

Organism: Miscanthus sinensis
Source: MapMan bin assignment (PLAZA 5.0)

Genes assigned to this bin (6):
- Misin06G375500
- Misin05G408500
- Misin02G152100
- Misin01G152300
- Misin02G151900
- Misin02G310100

Identifier: 12.1.4.1
Parent bin: Chromatin organisation > chromatin structure > structure modulation
